Pathway: Valine, leucine and isoleucine biosynthesis - Artemia franciscana
KEGG pathway afra00290
Organism: Artemia franciscana (Eukaryotes > Animals > other Arthropods > Crustaceans)
The steps and any description are KEGG's general ones. This genome's genes are matched to them by orthology.
Only part of this genome's gene assignments is listed here.
Class: Metabolism > Amino acid metabolism

[Reactions]
- 3-Methyl-2-oxobutanoic acid => L-Valine. L-Valine + 2-Oxoglutarate <=> 3-Methyl-2-oxobutanoic acid + L-Glutamate (R01214, EC 2.6.1.42). Catalysed by branched-chain amino acid aminotransferase: Bcat (136025152).
- (S)-3-Methyl-2-oxopentanoic acid => L-Isoleucine. L-Isoleucine + 2-Oxoglutarate <=> (S)-3-Methyl-2-oxopentanoic acid + L-Glutamate (R02199, EC 2.6.1.42). Catalysed by branched-chain amino acid aminotransferase: Bcat.
- L-Threonine => 2-Oxobutanoate. L-Threonine <=> 2-Oxobutanoate + Ammonia (R00996, EC 4.3.1.19). Catalysed by threonine dehydratase: 136041991.
- L-Leucine <=> 4-Methyl-2-oxopentanoate. L-Leucine + 2-Oxoglutarate <=> 4-Methyl-2-oxopentanoate + L-Glutamate (R01090, EC 2.6.1.42). Catalysed by branched-chain amino acid aminotransferase: Bcat.
